Organism: Heyndrickxia oleronia. Proteins placed by automatic annotation (unreviewed entries).

Sub-pathway: spermidine from putrescine
Step 1 of 1: spermidine synthase (EC 2.5.1.16). Genes: speE (BWZ43_10725, A0A8E2LEI9)
  S-adenosyl 3-(methylsulfanyl)propylamine + putrescine = S-methyl-5'-thioadenosine + spermidine + H(+) [RHEA:12721]

Pathway: spermidine biosynthesis (amine and polyamine biosynthesis) in Heyndrickxia oleronia.
